Organism: Bacteroides faecalis. Proteins placed by automatic annotation (unreviewed entries).

Sub-pathway: CoA from (R)-pantothenate
Step 1 of 5: pantothenate kinase (EC 2.7.1.33). Genes: coaX (KGMB02408_36040, A0A401LYP2)
  (R)-pantothenate + ATP = (R)-4'-phosphopantothenate + ADP + H(+) [RHEA:16373]
Step 3 of 5: phosphopantothenoylcysteine decarboxylase (EC 4.1.1.36); phosphopantothenate--cysteine ligase (CTP) (EC 6.3.2.5). Genes: coaBC (KGMB02408_31490, A0A401LXK0)
  N-[(R)-4-phosphopantothenoyl]-L-cysteine + H(+) = (R)-4'-phosphopantetheine + CO2 [RHEA:16793]
  (R)-4'-phosphopantothenate + L-cysteine + CTP = N-[(R)-4-phosphopantothenoyl]-L-cysteine + CMP + diphosphate + H(+) [RHEA:19397]
Step 4 of 5: pantetheine-phosphate adenylyltransferase (EC 2.7.7.3). Genes: coaD (KGMB02408_03470, A0A401LPA9)
  (R)-4'-phosphopantetheine + ATP + H(+) = 3'-dephospho-CoA + diphosphate [RHEA:19801]
Step 5 of 5: dephospho-CoA kinase (EC 2.7.1.24). Genes: coaE (KGMB02408_20990, A0A401LUI0)
  3'-dephospho-CoA + ATP = ADP + CoA + H(+) [RHEA:18245]

Pathway: coenzyme A biosynthesis (cofactor biosynthesis) in Bacteroides faecalis.
